# Alcoholic liver disease - Carlito syrichta (Philippine tarsier)
KEGG pathway csyr04936
Organism: Carlito syrichta (Philippine tarsier) (Eukaryotes > Animals > Mammals > Primates)
Projected from a reference pathway through KEGG orthologs, so not all of it need apply to this organism.
Class: Human Diseases > Endocrine and metabolic disease

Interactions and regulation (reference wiring, genes placed by orthology)
* C2 activates C3.
* C3 activates C3AR1.
* C3AR1 indirectly activates NFKB1/RELA.
* NFKB1/RELA has lost its interaction with NFKBIA.
* NFKB1/RELA induces expression of TNF, IL1B, IL6, IL12A/IL12B and CXCL8/103266387 [IL8].
* 103271303 [C4] activates C3.
* C5 activates C5AR1.
* C5AR1 indirectly activates NFKB1/RELA.
* CD14 activates TLR4.
* TLR4 activates the complex of MYD88 + TIRAP.
* Ethanol activates C1QA/C1QB/C1QC.
* Ethanol indirectly activates IL17A.
* IL17A activates the complex of IL17RA + IL17RC.
* The complex of IL17RA + IL17RC indirectly activates NFKBIA.
* MYD88 activates the complex of IRAK1 + IRAK4.
* The complex of IRAK1 + IRAK4 activates TRAF6.
* TRAF6 activates the complex of MAP3K7 + TAB2.
* The complex of MAP3K7 + TAB2 activates CHUK/IKBKB/IKBKG by phosphorylation.
* CHUK/IKBKB/IKBKG phosphorylates NFKBIA.
* TRAF3 activates the complex of TBK1 + IKBKE.
* The complex of TBK1 + IKBKE activates IRF3 by phosphorylation.
* IRF3 induces expression of 103260907 [IFNA] group (103260907 [IFNA], 103260908 [IFNA], 103260910 [IFNA], 103274154 [IFNA], 103274155 [IFNA], 103274156 [IFNA], 103274157 [IFNA], 103274161 [IFNA], 103274163 [IFNA], 103274165 [IFNA], 103274168 [IFNA]) and IFNB1.
* NFKB1/RELA induces expression of CXCL1.
* FASLG activates FAS.
* FAS activates FADD.
* FADD activates CASP8.
* CASP8 activates 103257846 [CASP3].
* TNF activates TNFRSF1A.
* TNFRSF1A activates the complex of FADD + TRADD and the complex of RIPK1 + TRADD.
* TNFRSF1A indirectly activates SREBF1.
* The complex of FADD + TRADD activates CASP8.
* The complex of RIPK1 + TRADD activates the complex of MAP3K7 + TAB3 + TAB2.
* The complex of MAP3K7 + TAB3 + TAB2 activates CHUK/IKBKB/IKBKG by phosphorylation.
* SREBF1 indirectly activates SREBF1.
* SREBF1 induces expression of FASN, ACACA, SCD5/SCD/103253988 [SCD] and LPIN1/LPIN3/LPIN2.
* TRA2B/TRA2A activates LPIN1/LPIN3/LPIN2.
* LPIN1/LPIN3/LPIN2 activates the complex of PPARA + PPARGC1A.
* LPIN1/LPIN3/LPIN2 inhibits SREBF1.
* The complex of PPARA + PPARGC1A induces expression of 103250067 [CPT1A], ACADVL, ACADM, ACOX3/ACOX1 and FABP1.
* ADIPOQ activates ADIPOR2/ADIPOR1.
* ADIPOR2/ADIPOR1 indirectly activates Calcium cation.
* Calcium cation activates CAMKK2.
* CAMKK2 activates PRKAA1 group (PRKAA1, PRKAA2, PRKAB2, PRKAB1, PRKAG3, PRKAG1, PRKAG2) by phosphorylation.
* PRKAA1 group activates PPARGC1A and MLYCD by phosphorylation.
* PRKAA1 group inhibits ACACB and ACACA by phosphorylation.
* PRKAA1 group activates NAD+.
* PRKAA1 group indirectly inhibits SREBF1.
* NAD+ activates SIRT1.
* Ethanol indirectly inhibits ADIPOR2/ADIPOR1 and PRKAA1 group.
* Ethanol activates 103253446 [NOX4].
* 103253446 [NOX4] activates Reactive oxygen species.
* Reactive oxygen species inhibits AKT1/AKT2/103254239 [AKT].
* Reactive oxygen species activates MAP3K5, MAP2K3/103254297 [MAP2K6] and MAP3K14.
* MAP3K5 activates MAP2K4/MAP2K7.
* MAP2K4/MAP2K7 activates MAPK9/MAPK10/MAPK8 by phosphorylation.
* AKT1/AKT2/103254239 [AKT] activates CTNNB1 by phosphorylation.
* AKT1/AKT2/103254239 [AKT] inhibits GSK3B by phosphorylation.
* GSK3B inhibits CTNNB1 by phosphorylation.
* CTNNB1 activates TCF7 group (TCF7, TCF7L2, LEF1, 103266761 [TCF7L1]).
* TCF7 group induces expression of CCND1.
* MAP2K3/103254297 [MAP2K6] activates MAPK11 group (MAPK11, MAPK12, MAPK14, MAPK13).
* MAP3K14 activates CHUK/IKBKB/IKBKG.
* NFKBIA has lost its interaction with RELA/NFKB1.
* Acetaldehyde indirectly inhibits PRKAA1 group.
* Malonyl-CoA inhibits CPT1B/103250067 [CPT1A]/103249234 [CPT1C].
* Reactive oxygen species indirectly inhibits PRKAA1 group.

Genes
* 103270912: alcohol dehydrogenase class-3 [K00121; EC 1.1.1.284, 1.1.1.1]
* 103272380: alcohol dehydrogenase class-3-like [K00121; EC 1.1.1.284, 1.1.1.1]
* ALDH1B1 (103254300): aldehyde dehydrogenase X, mitochondrial [K00128; EC 1.2.1.3]
* ALDH3A2 (103264894): fatty aldehyde dehydrogenase isoform X1 [K00128; EC 1.2.1.3]
* 103272785: aldehyde dehydrogenase, mitochondrial [K00128; EC 1.2.1.3]
* ALDH9A1 (103273649): 4-trimethylaminobutyraldehyde dehydrogenase isoform X1 [K00149; EC 1.2.1.47, 1.2.1.3]
* ACOX3 (103270413): peroxisomal acyl-coenzyme A oxidase 3 [K00232; EC 1.3.3.6]
* ACOX1 (103272619): peroxisomal acyl-coenzyme A oxidase 1 isoform X1 [K00232; EC 1.3.3.6]
* ACADM (103257356): medium-chain specific acyl-CoA dehydrogenase, mitochondrial [K00249; EC 1.3.8.7]
* 103253988: stearoyl-CoA desaturase 5-like [K00507; EC 1.14.19.1]
* SCD5 (103257900): stearoyl-CoA desaturase 5 [K00507; EC 1.14.19.1]
* SCD (103263191): acyl-CoA desaturase [K00507; EC 1.14.19.1]
* FASN (103251321): fatty acid synthase isoform X1 [K00665; EC 2.3.1.85]
* C2 (103271297): complement C2 isoform X1 [K01332; EC 3.4.21.43]
* MLYCD (103259972): malonyl-CoA decarboxylase, mitochondrial [K01578; EC 4.1.1.9]
* ACACB (103274926): LOW QUALITY PROTEIN: acetyl-CoA carboxylase 2 [K01946; EC 6.4.1.2, 6.3.4.14, 2.1.3.15]
* CTNNB1 (103258755): catenin beta-1 isoform X1 [K02105]
* 103257846: caspase-3 [K02187; EC 3.4.22.56]
* FADD (103262441): FAS-associated death domain protein [K02373]
* NFKB1 (103274648): nuclear factor NF-kappa-B p105 subunit isoform X1 [K02580]
* TCF7 (103268315): transcription factor 7 isoform X4 [K02620]
* RIPK1 (103272007): receptor-interacting serine/threonine-protein kinase 1 [K02861; EC 2.7.11.1]
* GSK3B (103258382): glycogen synthase kinase-3 beta [K03083; EC 2.7.11.26]
* TNF (103270149): tumor necrosis factor [K03156]
* TNFRSF1A (103250566): tumor necrosis factor receptor superfamily member 1A [K03158]
* TRADD (103269228): tumor necrosis factor receptor type 1-associated DEATH domain protein isoform X2 [K03171]
* TRAF3 (103250762): TNF receptor-associated factor 3 isoform X1 [K03174]
* TRAF6 (103263671): TNF receptor-associated factor 6 [K03175; EC 2.3.2.27]
* C1QA (103260011): complement C1q subcomponent subunit A [K03986]
* C1QB (103260015): complement C1q subcomponent subunit B [K03987]
* C1QC (110595608): complement C1q subcomponent subunit C [K03988]
* 103271303: complement C4-A isoform X1 [K03989]
* C3 (103263117): complement C3 [K03990]
* C5 (103258021): complement C5 isoform X1 [K03994]
* C3AR1 (103273622): C3a anaphylatoxin chemotactic receptor [K04009]
* C5AR1 (103255433): C5a anaphylatoxin chemotactic receptor 1 [K04010]
* FASLG (103273211): tumor necrosis factor ligand superfamily member 6 isoform X1 [K04389]
* FAS (103273943): tumor necrosis factor receptor superfamily member 6 [K04390]
* CD14 (103277118): monocyte differentiation antigen CD14 [K04391]
* CASP8 (103273365): caspase-8 [K04398; EC 3.4.22.61]
* TAB2 (103254079): TGF-beta-activated kinase 1 and MAP3K7-binding protein 2 [K04404]
* MAP3K5 (103256327): mitogen-activated protein kinase kinase kinase 5 [K04426; EC 2.7.11.25]
* MAP3K7 (103259721): mitogen-activated protein kinase kinase kinase 7 isoform X2 [K04427; EC 2.7.11.25]
* MAP2K4 (103274589): dual specificity mitogen-activated protein kinase kinase 4 isoform X1 [K04430; EC 2.7.12.2]
* MAP2K7 (103251143): dual specificity mitogen-activated protein kinase kinase 7 [K04431; EC 2.7.12.2]
* MAP2K3 (103264569): dual specificity mitogen-activated protein kinase kinase 3 [K04432; EC 2.7.12.2]
* 103254297: LOW QUALITY PROTEIN: dual specificity mitogen-activated protein kinase kinase 6 [K04433; EC 2.7.12.2]
* MAPK9 (103252280): mitogen-activated protein kinase 9 isoform X1 [K04440; EC 2.7.11.24]
* MAPK10 (103255312): mitogen-activated protein kinase 10 isoform X1 [K04440; EC 2.7.11.24]
* MAPK8 (103272968): mitogen-activated protein kinase 8 isoform X5 [K04440; EC 2.7.11.24]
* MAPK11 (103249454): mitogen-activated protein kinase 11 [K04441; EC 2.7.11.24]
* MAPK12 (103249455): mitogen-activated protein kinase 12 [K04441; EC 2.7.11.24]
* MAPK14 (103263391): mitogen-activated protein kinase 14 [K04441; EC 2.7.11.24]
* MAPK13 (103263392): mitogen-activated protein kinase 13 [K04441; EC 2.7.11.24]
* 103254239: RAC-gamma serine/threonine-protein kinase [K04456; EC 2.7.11.1]
* AKT1 (103257728): LOW QUALITY PROTEIN: RAC-alpha serine/threonine-protein kinase [K04456; EC 2.7.11.1]
* AKT2 (103263958): RAC-beta serine/threonine-protein kinase [K04456; EC 2.7.11.1]
* MAP3K14 (103262848): mitogen-activated protein kinase kinase kinase 14 [K04466; EC 2.7.11.25]
* CHUK (103263189): inhibitor of nuclear factor kappa-B kinase subunit alpha [K04467; EC 2.7.11.10]
* 103266761: transcription factor 7-like 1 [K04490]
* TCF7L2 (103256089): transcription factor 7-like 2 isoform X3 [K04491]
* LEF1 (103252452): lymphoid enhancer-binding factor 1 isoform X2 [K04492]
* CCND1 (103252197): G1/S-specific cyclin-D1 [K04503]
* IL1B (103259440): interleukin-1 beta [K04519]
* MYD88 (103270832): myeloid differentiation primary response protein MyD88 isoform X1 [K04729]
* IRAK1 (103274081): interleukin-1 receptor-associated kinase 1 [K04730; EC 2.7.11.1]
* IRAK4 (103276369): interleukin-1 receptor-associated kinase 4 [K04733; EC 2.7.11.1]
* NFKBIA (103273993): NF-kappa-B inhibitor alpha [K04734]
* RELA (103252103): transcription factor p65 [K04735]
* IL17RA (103250387): interleukin-17 receptor A [K05164]
* IL17RC (103267136): interleukin-17 receptor C [K05166]
* LBP (103258843): lipopolysaccharide-binding protein [K05399]
* LY96 (103273346): lymphocyte antigen 96 isoform X2 [K05400]
* TIRAP (103270561): toll/interleukin-1 receptor domain-containing adapter protein isoform X1 [K05403]
* IL6 (103268608): interleukin-6 [K05405]
* IL12A (103258245): interleukin-12 subunit alpha isoform X1 [K05406]
* TBK1 (103271912): serine/threonine-protein kinase TBK1 [K05410; EC 2.7.11.10]
* IRF3 (103249777): interferon regulatory factor 3 isoform X2 [K05411]
* 103260907: interferon alpha [K05414]
* 103260908: interferon alpha [K05414]
* 103260910: interferon alpha [K05414]
* 103274154: interferon alpha [K05414]
* 103274155: interferon alpha [K05414]
* 103274156: interferon alpha [K05414]
* 103274157: interferon alpha [K05414]
* 103274161: interferon alpha [K05414]
* 103274163: interferon alpha [K05414]
* 103274165: interferon alpha [K05414]
* 103274168: interferon alpha [K05414]
* IFNB1 (103260915): interferon beta [K05415]
* IL12B (103265030): interleukin-12 subunit beta isoform X1 [K05425]
* IL17A (103254505): interleukin-17A [K05489]
* CXCL1 (103261912): growth-regulated alpha protein [K05505]
* SREBF1 (103270334): sterol regulatory element-binding protein 1 [K07197]
* PRKAA1 (103254435): 5'-AMP-activated protein kinase catalytic subunit alpha-1 [K07198; EC 2.7.11.31]
* PRKAA2 (103255089): 5'-AMP-activated protein kinase catalytic subunit alpha-2 [K07198; EC 2.7.11.31]
* PRKAB2 (103266117): 5'-AMP-activated protein kinase subunit beta-2 isoform X1 [K07199]
* PRKAB1 (103271805): 5'-AMP-activated protein kinase subunit beta-1 isoform X1 [K07199]
* PRKAG3 (103261236): 5'-AMP-activated protein kinase subunit gamma-3 [K07200]
* PRKAG1 (103273453): 5'-AMP-activated protein kinase subunit gamma-1 isoform X1 [K07200]
* PRKAG2 (103275297): 5'-AMP-activated protein kinase subunit gamma-2 isoform X3 [K07200]
* FOXO1 (103260494): forkhead box protein O1 [K07201]
* PPARGC1A (103256017): peroxisome proliferator-activated receptor gamma coactivator 1-alpha isoform X1 [K07202]
* IKBKB (103256847): inhibitor of nuclear factor kappa-B kinase subunit beta isoform X1 [K07209; EC 2.7.11.10]
* IKBKG (103255498): NF-kappa-B essential modulator [K07210]
* IKBKE (103257998): inhibitor of nuclear factor kappa-B kinase subunit epsilon isoform X2 [K07211; EC 2.7.11.10]
* PPARA (103250218): peroxisome proliferator-activated receptor alpha [K07294]
* ADIPOQ (103258704): adiponectin isoform X1 [K07296]
* ADIPOR2 (103262226): adiponectin receptor protein 2 [K07297]
* ADIPOR1 (103262822): adiponectin receptor protein 1 [K07297]
* CAMKK2 (103262348): calcium/calmodulin-dependent protein kinase kinase 2 isoform X1 [K07359; EC 2.7.11.17]
* CYP2E1 (103265545): cytochrome P450 2E1 [K07415; EC 1.14.14.-]
* FABP1 (103274275): fatty acid-binding protein 1, liver [K08750]
* 103250067: carnitine O-palmitoyltransferase 1, liver isoform [K08765; EC 2.3.1.21]
* FOXO3 (103265323): forkhead box protein O3 [K09408]
* ACADVL (103263239): very long-chain specific acyl-CoA dehydrogenase, mitochondrial isoform X1 [K09479; EC 1.3.8.9]
* CXCL8 (103259317): interleukin-8 [K10030]
* 103266387: interleukin 8 [K10030]
* TLR4 (103255573): toll-like receptor 4 isoform X1 [K10160]
* ACACA (103269374): acetyl-CoA carboxylase 1 [K11262; EC 6.4.1.2, 6.3.4.14, 2.1.3.15]
* SIRT1 (103264607): NAD-dependent protein deacetylase sirtuin-1 isoform X1 [K11411; EC 2.3.1.286]
* TAB3 (103261330): TGF-beta-activated kinase 1 and MAP3K7-binding protein 3 [K12793]
* TRA2B (103260889): transformer-2 protein [K12897]
* TRA2A (103268600): transformer-2 protein [K12897]
* 103260218: alcohol dehydrogenase class 4 mu/sigma chain [K13951; EC 1.1.1.1]
* 103260222: alcohol dehydrogenase 1C [K13951; EC 1.1.1.1]
* ADH4 (103270911): LOW QUALITY PROTEIN: alcohol dehydrogenase 4 [K13980; EC 1.1.1.1]
* ALDH7A1 (103274598): alpha-aminoadipic semialdehyde dehydrogenase isoform X1 [K14085; EC 1.2.1.31, 1.2.1.8, 1.2.1.3]
* LPIN1 (103255848): phosphatidate phosphatase LPIN1 isoform X1 [K15728; EC 3.1.3.4]
* LPIN3 (103262909): phosphatidate phosphatase LPIN3 [K15728; EC 3.1.3.4]
* LPIN2 (103277369): phosphatidate phosphatase LPIN2 isoform X1 [K15728; EC 3.1.3.4]
* CPT1B (103274022): carnitine O-palmitoyltransferase 1, muscle isoform isoform X1 [K19523; EC 2.3.1.21]
* 103249234: carnitine O-palmitoyltransferase 1, brain isoform [K19524; EC 2.3.1.21]
* 103253446: NADPH oxidase 4 [K21423; EC 1.6.3.-]
